MapMan bin: RNA biosynthesis > transcriptional regulation > MYB  transcription factor superfamily > transcription factor (MYB)
Species: Phyllostachys edulis
Database: MapMan bin assignment (PLAZA 5.0)
Identifier: 15.5.2.1
Parent bin: RNA biosynthesis > transcriptional regulation > MYB  transcription factor superfamily

Genes assigned to this bin (228):
PH02Gene00986, PH02Gene01425, PH02Gene01558, PH02Gene01663, PH02Gene01978, PH02Gene02070, PH02Gene02072, PH02Gene02281, PH02Gene02283, PH02Gene02388, PH02Gene02440, PH02Gene02464, PH02Gene02469, PH02Gene02616, PH02Gene03165, PH02Gene03750, PH02Gene03805, PH02Gene04010, PH02Gene04223, PH02Gene04302, PH02Gene04333, PH02Gene04500, PH02Gene04568, PH02Gene04585, PH02Gene04586,
PH02Gene04779, PH02Gene04843, PH02Gene04987, PH02Gene05070, PH02Gene05111, PH02Gene05136, PH02Gene05282, PH02Gene05371, PH02Gene05581, PH02Gene05661, PH02Gene06251, PH02Gene06297, PH02Gene06394, PH02Gene06490, PH02Gene06536, PH02Gene06565, PH02Gene06604, PH02Gene06777, PH02Gene07014, PH02Gene07479, PH02Gene07727, PH02Gene08106, PH02Gene08546, PH02Gene09524, PH02Gene09747,
PH02Gene09749, PH02Gene09975, PH02Gene10494, PH02Gene10667, PH02Gene10668, PH02Gene10839, PH02Gene11046, PH02Gene11222, PH02Gene11403, PH02Gene11774, PH02Gene11804, PH02Gene12213, PH02Gene12343, PH02Gene12364, PH02Gene12465, PH02Gene12586, PH02Gene12679, PH02Gene12918, PH02Gene12949, PH02Gene13128, PH02Gene13179, PH02Gene13214, PH02Gene13428, PH02Gene13508, PH02Gene13670,
PH02Gene13796, PH02Gene13935, PH02Gene14155, PH02Gene14655, PH02Gene14708, PH02Gene14941, PH02Gene15037, PH02Gene15230, PH02Gene15382, PH02Gene15413, PH02Gene15417, PH02Gene15547, PH02Gene15655, PH02Gene15810, PH02Gene16261, PH02Gene16333, PH02Gene16662, PH02Gene16674, PH02Gene16763, PH02Gene16905, PH02Gene16974, PH02Gene17104, PH02Gene17229, PH02Gene18013, PH02Gene18184,
PH02Gene18189, PH02Gene18419, PH02Gene18662, PH02Gene18682, PH02Gene18997, PH02Gene19523, PH02Gene20034, PH02Gene20221, PH02Gene20643, PH02Gene20712, PH02Gene20713, PH02Gene20968, PH02Gene21105, PH02Gene21975, PH02Gene22145, PH02Gene22400, PH02Gene22762, PH02Gene22915, PH02Gene23449, PH02Gene23771, PH02Gene24097, PH02Gene24105, PH02Gene24156, PH02Gene24502, PH02Gene25004,
PH02Gene25133, PH02Gene25151, PH02Gene25206, PH02Gene25345, PH02Gene25347, PH02Gene25693, PH02Gene25898, PH02Gene26163, PH02Gene26233, PH02Gene26889, PH02Gene27140, PH02Gene27205, PH02Gene27212, PH02Gene27364, PH02Gene27506, PH02Gene27526, PH02Gene27555, PH02Gene27841, PH02Gene28390, PH02Gene28447, PH02Gene28673, PH02Gene28699, PH02Gene28701, PH02Gene28798, PH02Gene29006,
PH02Gene29058, PH02Gene29139, PH02Gene29200, PH02Gene29225, PH02Gene29288, PH02Gene29742, PH02Gene29745, PH02Gene29793, PH02Gene29928, PH02Gene31126, PH02Gene31429, PH02Gene31556, PH02Gene31863, PH02Gene32352, PH02Gene32617, PH02Gene32667, PH02Gene33001, PH02Gene33260, PH02Gene33371, PH02Gene33586, PH02Gene33593, PH02Gene34150, PH02Gene34242, PH02Gene34464, PH02Gene34522,
PH02Gene34704, PH02Gene35018, PH02Gene35312, PH02Gene36543, PH02Gene36544, PH02Gene36545, PH02Gene36622, PH02Gene36868, PH02Gene37147, PH02Gene37520, PH02Gene37573, PH02Gene38080, PH02Gene38512, PH02Gene38655, PH02Gene38769, PH02Gene38862, PH02Gene39132, PH02Gene39265, PH02Gene39284, PH02Gene39615, PH02Gene39783, PH02Gene40051, PH02Gene40183, PH02Gene40271, PH02Gene40631,
PH02Gene40677, PH02Gene40965, PH02Gene41658, PH02Gene41726, PH02Gene41736, PH02Gene42533, PH02Gene43019, PH02Gene43476, PH02Gene44404, PH02Gene44618, PH02Gene44871, PH02Gene45049, PH02Gene45178, PH02Gene45373, PH02Gene45673, PH02Gene46176, PH02Gene46354, PH02Gene46454, PH02Gene46773, PH02Gene46776, PH02Gene47130, PH02Gene47272, PH02Gene47383, PH02Gene47527, PH02Gene47557,
PH02Gene47865, PH02Gene50002, PH02Gene50223
